Enzyme classification > EC_1 oxidoreductases > EC_1.6 oxidoreductase acting on NADH or NADPH
Hordeum vulgare, MapMan bin assignment (PLAZA 5.0)

Identifier: 50.1.6
Parent bin: Enzyme classification > EC_1 oxidoreductases

Genes assigned to this bin (1):
- Horvu_MOREX_3H01G156600
